Chromatin organisation > post-translational histone modification > PRC1 bifunctional histone ubiquitination and methylation reader complex > associated factors
Trifolium pratense, MapMan bin assignment (PLAZA 5.0)

Identifier: 12.3.6.2
Parent bin: Chromatin organisation > post-translational histone modification > PRC1 bifunctional histone ubiquitination and methylation reader complex
Child terms with annotated genes: Chromatin organisation > post-translational histone modification > PRC1 bifunctional histone ubiquitination and methylation reader complex > associated factors > methylation reader (SHL/EBS) (3); Chromatin organisation > post-translational histone modification > PRC1 bifunctional histone ubiquitination and methylation reader complex > associated factors > methylation reader (Alfin) (12); Chromatin organisation > post-translational histone modification > PRC1 bifunctional histone ubiquitination and methylation reader complex > associated factors > regulatory protein (VAL) (4)

Chromatin organisation > post-translational histone modification > PRC1 bifunctional histone ubiquitination and methylation reader complex > associated factors > methylation reader (SHL/EBS) (3):
- TPR.G22996
- TPR.G29645
- TPR.G32180

Chromatin organisation > post-translational histone modification > PRC1 bifunctional histone ubiquitination and methylation reader complex > associated factors > methylation reader (Alfin) (12):
TPR.G16462, TPR.G16479, TPR.G31548, TPR.G32485, TPR.G32515, TPR.G34302, TPR.G34326, TPR.G38856, TPR.G5793, TPR.G5992, TPR.G6527, TPR.G8409

Chromatin organisation > post-translational histone modification > PRC1 bifunctional histone ubiquitination and methylation reader complex > associated factors > regulatory protein (VAL) (4):
TPR.G36725, TPR.G13896, TPR.G4971, TPR.G18304
